Prephenate biosynthesis in [Actinobacillus] rossii

Class: Metabolic intermediate biosynthesis. Proteins placed by automatic annotation (unreviewed entries).

Sub-pathway: prephenate from chorismate
Step 1 of 1: chorismate mutase (EC 5.4.99.5); prephenate dehydratase (EC 4.2.1.51). Genes: pheA (NCTC10801_00978, A0A380TQT8)
  chorismate = prephenate [RHEA:13897]
  prephenate + H(+) = 3-phenylpyruvate + CO2 + H2O [RHEA:21648]

Not placed at a step:
Other members. Genes: tyrA (NCTC10801_01627, A0A380TUW4)
